Pathway: Vancomycin resistance - Mycobacterium ulcerans
KEGG pathway mul01502
Organism: Mycobacterium ulcerans (Prokaryotes > Bacteria > Actinomycetota > Mycobacterium)
The steps and any description are KEGG's general ones. This genome's genes are matched to them by orthology.
Class: Human Diseases > Drug resistance: antimicrobial

Vancomycin (VCM) is a glycopeptide antibiotic agent that inhibits the synthesis of peptidolgycan in the production of bacterial cell walls. It is active in most Gram-positive bacteria and acts by binding to the D-Ala-D-Ala C-terminus of pentapeptide, thus blocking the addition of subunits to the peptidoglycan backbone. The resistance to VCM was first described among enterococci in the late 1980s in Europe. Subsequently, vancomycin-resistant enteococci (VRE) have been observed in many countries. The genes encoding resistance are carried on plasmids that can tranfer themselves from cell to cell and on tranponsons that can jump from plamids to the chromosome. Up to now, at least six resistance operon types are characterized, namely VanA, VanB, VanC, VanD, VanE and VanG. The VanA and VanB operons are detected on plasmids or in the chromosome, whereas the rest are found in the chromosome. In addition, Streptomyces, which is non-pathogenic, non-glycopeptide-producing actinomycete, also shows high-level resistance to VCM. In Streptomyces, novel genes (vanK and vanJ) are characterized with no counterparts found in the resistance clusters of pathogenic bacteria. The expression of vancomycin resistance pathway is induced by the VanS-VanR two component system, and D-Ala-D-Lac or D-Ala-D-Ser dipsipeptides are formed in place of D-Ala-D-Ala dipeptide. Thus, VCM cannot bind to pentadepsipeptide[D-Lac] or pentadepsipeptide[D-Ser]. The D-Ala-D-Lac variation shows high levels of resistance to VCM, especially in VanA type, wheras the D-Ala-D-Ser variation shows low levels of resistance. The modified pepidoglycan can interact with cross-linking enzymes (PBPs), thus cell wall is successfully formed.

Genes:
* lpqR (MUL_0369): conserved lipoprotein, LpqR [K08641; EC 3.4.13.22]
* ddlA (MUL_1976): d-alanine--D-alanine ligase DdlA [K01921; EC 6.3.2.4]
* alr (MUL_0879): alanine racemase, Alr [K01775; EC 5.1.1.1]
* murF (MUL_3505): UDP-N-acetylmuramoylalanyl-D-glutamyl-2,6-diaminopimelate-D-alanyl-D-alanyl ligase MurF [K01929; EC 6.3.2.10]
* murX (MUL_3504): phospho-N-acetylmuramoyl-pentappeptidetransferase MurX [K01000; EC 2.7.8.13]
* murG (MUL_3501): UDP-N-acetylglucosamine-N-acetylmuramyl-(pentapeptide) pyrophosphoryl-undecaprenol-N-acetylglucosamine transferase MurG [K02563; EC 2.4.1.227]

Related pathways:
* Peptidoglycan biosynthesis
